One subsystem of Chlorella Ohadii GEM (fayazsoleymani/c_ohadii_GEM), a genome-scale metabolic model of Chlorella ohadii: 3 reactions and 5 genes.
The model file names no subsystems; reactions are grouped by the subsystem or pathway that their identifiers have in BiGG, VMH, KEGG or MetaCyc, so a group may be only a fragment of its pathway.

1. (25R)-3alpha,7alpha-dihydroxy-5beta-cholestan-26-al 26-hydroxylase
   (25R)-3alpha,7alpha-dihydroxy-5beta-cholestan-26-al [cytoplasm] + oxygen [cytoplasm] + H+ [cytoplasm] + 2 Reduced-adrenal-ferredoxins [cytoplasm] => pmet_RXN-9844 [0]
   Genes: KAI7838277.1 or KAI7843054.1 or KAI7843680.1 or KAI7845087.1

2. (25S)-3alpha,7alpha,12alpha-trihydroxy-5beta-cholestanoyl-CoA dehydrogenase;peroxisomal acyl-coenzyme A oxidase
   Acceptor + (25S)-3alpha,7alpha,12alpha-trihydroxy-5beta-cholestanoyl-CoA => (24E)-3alpha,7alpha,12alpha-trihydroxy-5beta-cholest-24-enoyl-CoA + Donor-H2  (peroxisome)
   Genes: KAI7839891.1

3. (25S)-3alpha,7alpha-dihydroxy-5beta-cholestanoyl-CoA dehydrogenase
   Acceptor + (25S)-3alpha,7alpha-dihydroxy-5beta-cholestanoyl-CoA => (24E)-3alpha,7alpha-dihydroxy-5beta-cholest-24-enoyl-CoA + Donor-H2  (peroxisome)
   Genes: KAI7839891.1

Genes: KAI7838277.1, KAI7843054.1, KAI7843680.1, KAI7845087.1, KAI7839891.1

Subsystem: bile acid biosynthesis, neutral pathway